# IL2
Organism: Canis lupus familiaris
Protein name: Interleukin-2

Receptors in cell-cell communication lists:
IL2RA (Interleukin-2 receptor subunit alpha): listed by ConnectomeDB2025; inferred from the human pair; PMID 1500859, 2487683, 3108674
IL2RB: listed by ConnectomeDB2025; inferred from the human pair; PMID 11035066, 2487683, 3108674, 8049354
IL2RG (Cytokine receptor common subunit gamma): listed by ConnectomeDB2025; inferred from the human pair; PMID 8049354